# Araha.16225s0003 targets

Organism: Arabidopsis halleri
Source: PlantRegMap
Method: promoter motif matches that lie in conserved elements or pass the FunTFBS conservation filter

Targets with a functional binding site (FunTFBS) (32):
Araha.1545s0002 Araha.0769s0006 Araha.12786s0005 Araha.1735s0007 Araha.4168s0001 Araha.10371s0011 Araha.13660s0009 Araha.14613s0001 Araha.13660s0006 Araha.11615s0005 Araha.19538s0002 Araha.7091s0002 Araha.6257s0001 Araha.28944s0004 Araha.18479s0005 Araha.17390s0007 Araha.48458s0004 Araha.21824s0001 Araha.23368s0017 Araha.18229s0003 Araha.7962s0011 Araha.2474s0025 Araha.1623s0003 Araha.17586s0003 Araha.18229s0002
Araha.0298s0004 Araha.2084s0006 Araha.17115s0001 Araha.25676s0012 Araha.23046s0005 Araha.5667s0004 Araha.5820s0005

Targets with a motif in a conserved element (119):
Araha.10136s0007 Araha.8312s0004 Araha.2788s0005 Araha.16775s0001 Araha.21693s0003 Araha.1713s0001 Araha.0550s0001 Araha.37687s0002 Araha.5599s0009 Araha.47494s0004 Araha.5131s0002 Araha.7837s0017 Araha.4881s0005 Araha.9679s0002 Araha.1407s0003 Araha.6366s0010 Araha.43843s0003 Araha.8674s0016 Araha.2459s0008 Araha.13360s0010 Araha.10294s0026 Araha.3287s0022 Araha.5526s0003 Araha.6003s0010 Araha.4822s0006
Araha.6310s0001 Araha.1876s0002 Araha.16688s0008 Araha.11357s0007 Araha.2817s0009 Araha.4940s0007 Araha.4414s0018 Araha.29475s0004 Araha.17083s0012 Araha.26208s0003 Araha.20436s0006 Araha.3495s0006 Araha.8974s0002 Araha.6161s0009 Araha.17420s0002 Araha.10536s0002 Araha.35185s0002 Araha.19926s0007 Araha.1911s0002 Araha.12397s0006 Araha.19000s0001 Araha.0009s0005 Araha.17825s0009 Araha.34311s0001 Araha.38602s0002
Araha.31673s0008 Araha.2296s0022 Araha.16357s0003 Araha.11630s0003 Araha.4092s0019 Araha.0034s0005 Araha.0687s0009 Araha.4507s0015 Araha.6810s0003 Araha.18894s0004 Araha.13516s0015 Araha.2759s0003 Araha.8092s0021 Araha.7955s0006 Araha.10868s0003 Araha.3975s0002 Araha.2449s0008 Araha.7767s0004 Araha.16804s0017 Araha.23046s0004 Araha.3772s0001 Araha.14596s0001 Araha.19888s0006 Araha.12215s0002 Araha.6161s0004
Araha.12970s0004 Araha.14596s0002 Araha.6867s0001 Araha.9462s0010 Araha.6345s0008 Araha.11325s0002 Araha.8674s0017 Araha.25299s0019 Araha.1971s0015 Araha.1713s0002 Araha.17267s0002 Araha.4197s0003 Araha.0403s0011 Araha.8306s0012 Araha.9216s0003 Araha.11221s0003 Araha.0687s0008 Araha.5498s0018 Araha.3105s0039 Araha.3113s0004 Araha.32701s0002 Araha.9462s0005 Araha.13692s0024 Araha.18004s0005 Araha.5372s0005
Araha.2605s0002 Araha.1295s0003 Araha.8600s0010 Araha.43982s0008 Araha.6740s0019 Araha.4221s0001 Araha.9462s0004 Araha.1835s0011 Araha.0602s0028 Araha.1654s0005 Araha.0173s0001 Araha.0396s0007 Araha.12575s0005 Araha.3642s0004 Araha.16433s0001 Araha.32332s0004 Araha.5498s0019 Araha.11949s0004 Araha.4365s0001
